Lipid metabolism > glycerolipid biosynthesis > phosphatidate > endoplasmic reticulum phosphatidate biosynthesis > glycerol-3-phosphate acyltransferase (GPAT9)
Asparagus officinalis, MapMan bin assignment (PLAZA 5.0)

Identifier: 5.2.1.2.3
Parent bin: Lipid metabolism > glycerolipid biosynthesis > phosphatidate > endoplasmic reticulum phosphatidate biosynthesis

Genes assigned to this bin (5):
- evm.TU.AsparagusV1_09.1214.V1.1
- evm.TU.AsparagusV1_06.231.V1.1
- evm.TU.AsparagusV1_03.933.V1.1
- evm.TU.AsparagusV1_03.932.V1.1
- evm.TU.AsparagusV1_04.1730.V1.1
